Glycolysis in Nitrincola tibetensis

Class: Carbohydrate degradation. Proteins placed by automatic annotation (unreviewed entries).

Sub-pathway: D-glyceraldehyde 3-phosphate and glycerone phosphate from D-glucose
Step 2 of 4: glucose-6-phosphate isomerase (EC 5.3.1.9). Genes: pgi (DN062_15140, A0A364NJ28), pgi (DN062_01130, A0A364NS67)
  alpha-D-glucose 6-phosphate = beta-D-fructose 6-phosphate [RHEA:11816]
Step 3 of 4: 6-phosphofructokinase (EC 2.7.1.11). Genes: pfkA (DN062_09200, A0A364NME0)
  beta-D-fructose 6-phosphate + ATP = beta-D-fructose 1,6-bisphosphate + ADP + H(+) [RHEA:16109]
Step 4 of 4: fructose-bisphosphate aldolase (EC 4.1.2.13). Genes: DN062_04830 (A0A364NP61)
  beta-D-fructose 1,6-bisphosphate = D-glyceraldehyde 3-phosphate + dihydroxyacetone phosphate [RHEA:14729]

Sub-pathway: D-glyceraldehyde 3-phosphate from glycerone phosphate
Step 1 of 1: triose-phosphate isomerase (EC 5.3.1.1). Genes: tpiA (DN062_17210, A0A364NHS8)
  D-glyceraldehyde 3-phosphate = dihydroxyacetone phosphate [RHEA:18585]

Sub-pathway: pyruvate from D-glyceraldehyde 3-phosphate
Step 2 of 5: phosphoglycerate kinase (EC 2.7.2.3). Genes: pgk (DN062_04825, A0A364NNZ0)
  (2R)-3-phosphoglycerate + ATP = (2R)-3-phospho-glyceroyl phosphate + ADP [RHEA:14801]
Step 3 of 5: phosphoglycerate mutase (2,3-diphosphoglycerate-dependent) (EC 5.4.2.11); phosphoglycerate mutase (2,3-diphosphoglycerate-independent) (EC 5.4.2.12). Genes: gpmI (DN062_17625, A0A364NHK7)
  (2R)-2-phosphoglycerate = (2R)-3-phosphoglycerate [RHEA:15901]
Step 4 of 5: phosphopyruvate hydratase (EC 4.2.1.11). Genes: eno (DN062_14695, A0A364NJE2)
  (2R)-2-phosphoglycerate = phosphoenolpyruvate + H2O [RHEA:10164]
Step 5 of 5: pyruvate kinase (EC 2.7.1.40). Genes: pyk (DN062_15165, A0A364NIZ9)
  pyruvate + ATP = phosphoenolpyruvate + ADP + H(+) [RHEA:18157]
